# Multi-process regulation > Rop-GTPase regulatory system > ROP-activating protein (RopGAP)

Organism: Amborella trichopoda
Source: MapMan bin assignment (PLAZA 5.0)

Genes assigned to this bin (5):
- ATR0022G027
- ATR0620G115
- ATR0706G023
- ATR0745G037
- ATR0820G093

Identifier: 27.4.2
Parent bin: Multi-process regulation > Rop-GTPase regulatory system
